Organism: Leeia aquatica. Proteins placed by automatic annotation (unreviewed entries).

Sub-pathway: betaine aldehyde from choline (cytochrome c reductase route)
Step 1 of 1: choline dehydrogenase (EC 1.1.99.1). Genes: betA (HF682_05325, A0A847S6X4)
  choline + A = betaine aldehyde + AH2 [RHEA:17433]

Pathway: betaine biosynthesis via choline pathway (amine and polyamine biosynthesis) in Leeia aquatica.
